Fatty acid beta-oxidation in Rubricoccus marinus

Class: Lipid metabolism. Proteins placed by automatic annotation (unreviewed entries).

Member: long-chain-acyl-CoA dehydrogenase (EC 1.3.8.8); medium-chain acyl-CoA dehydrogenase (EC 1.3.8.7). Genes: BSZ36_00635 (A0A259TVG7)
  a long-chain 2,3-saturated fatty acyl-CoA + oxidized [electron-transfer flavoprotein] + H(+) = a long-chain (2E)-enoyl-CoA + reduced [electron-transfer flavoprotein] [RHEA:17721]
  a medium-chain 2,3-saturated fatty acyl-CoA + oxidized [electron-transfer flavoprotein] + H(+) = a medium-chain (2E)-enoyl-CoA + reduced [electron-transfer flavoprotein] [RHEA:14477]
Member: 3-hydroxyacyl-CoA dehydrogenase (EC 1.1.1.35). Genes: BSZ36_07705 (A0A259TYL7)
  a (3S)-3-hydroxyacyl-CoA + NAD(+) = a 3-oxoacyl-CoA + NADH + H(+) [RHEA:22432]
